Peptidoglycan recycling in Vreelandella rituensis

Class: Cell wall biogenesis. Proteins placed by automatic annotation (unreviewed entries).

Member: anhydro-N-acetylmuramic acid kinase (EC 2.7.1.170). Genes: anmK (DU506_09915, A0A368U4R3)
  1,6-anhydro-N-acetyl-beta-muramate + ATP + H2O = N-acetyl-D-muramate 6-phosphate + ADP + H(+) [RHEA:24952]
Member: UDP-N-acetylmuramate L-alanyl-gamma-D-glutamyl-meso-2,6-diaminoheptanedioate ligase (EC 6.3.2.45). Genes: mpl (DU506_14050, A0A368TWS3)
  UDP-N-acetyl-alpha-D-muramate + L-alanyl-gamma-D-glutamyl-meso-2,6-diaminopimelate + ATP = UDP-N-acetyl-alpha-D-muramoyl-L-alanyl-gamma-D-glutamyl-meso-2,6-diaminopimelate + ADP + phosphate + H(+) [RHEA:29563]
Other members. Genes: nagZ (DU506_13875, A0A368TXQ3)
